Pyridoxal 5'-phosphate biosynthesis in Ruminiclostridium cellobioparum subsp. termitidis CT1112

Class: Cofactor biosynthesis. Proteins placed by automatic annotation (unreviewed entries).

Member: pyridoxal 5'-phosphate synthase (glutamine hydrolyzing) (EC 4.3.3.6). Genes: pdxS (CTER_0870, S0FVQ5)
  aldehydo-D-ribose 5-phosphate + D-glyceraldehyde 3-phosphate + L-glutamine = pyridoxal 5'-phosphate + L-glutamate + phosphate + 3 H2O + H(+) [RHEA:31507]
Member: pyridoxal 5'-phosphate synthase (glutamine hydrolyzing) (EC 4.3.3.6); glutaminase (EC 3.5.1.2). Genes: pdxT (CTER_0871, S0FLU4)
  aldehydo-D-ribose 5-phosphate + D-glyceraldehyde 3-phosphate + L-glutamine = pyridoxal 5'-phosphate + L-glutamate + phosphate + 3 H2O + H(+) [RHEA:31507]
  L-glutamine + H2O = L-glutamate + NH4(+) [RHEA:15889]
